Isoleucine, leucine, valine biosynthesis in Aphanizomenon flos-aquae DEX188

Genome GCA_017346855.1 (Cyanobacteriota); 10 of 11 orthologous groups present.

- IlvA, Threonine deaminase (COG1171; EC 4.3.1.19): HEQ12_06380 (QSV69126.1, 508 aa)
  L-threonine = 2-oxobutanoate + NH4(+)
- IlvB, Acetolactate synthase large subunit (COG0028; EC 2.2.1.6): HEQ12_01125 (QSV65705.1, 630 aa), HEQ12_01655 (QSV65793.1, 547 aa), HEQ12_08495 (QSV66982.1, 594 aa)
  2 pyruvate + H(+) = (2S)-2-acetolactate + CO2
- IlvH, Acetolactate synthase small subunit (COG0440; EC 2.2.1.6): HEQ12_09020 (QSV67073.1, 172 aa)
  2 pyruvate + H(+) = (2S)-2-acetolactate + CO2
- IlvC, Ketol-acid reductoisomerase (COG0059; EC 1.1.1.86): HEQ12_04035 (QSV66202.1, 331 aa)
  (1) (2R)-2,3-dihydroxy-3-methylbutanoate + NADP(+) = (2S)-2-acetolactate + NADPH + H(+). (2) (2R,3R)-2,3-dihydroxy-3-methylpentanoate + NADP(+) = (S)-2-ethyl-2-hydroxy-3-oxobutanoate + NADPH + H(+)
- IlvD, Dihydroxyacid dehydratase (COG0129; EC 4.2.1.9): HEQ12_07530 (QSV66820.1, 563 aa)
  (2R)-2,3-dihydroxy-3-methylbutanoate = 3-methyl-2-oxobutanoate + H2O
- LeuA, Isopropylmalate synthase (COG0119; EC 2.3.3.13): HEQ12_01110 (QSV65702.1, 535 aa), HEQ12_09385 (QSV67135.1, 376 aa), HEQ12_11955 (QSV67565.1, 530 aa)
  3-methyl-2-oxobutanoate + acetyl-CoA + H2O = (2S)-2-isopropylmalate + CoA + H(+)
- LeuC, 3-isopropylmalate dehydratase large subunit (COG0065; EC 4.2.1.33): HEQ12_19730 (QSV68902.1, 467 aa)
  (2R,3S)-3-isopropylmalate = (2S)-2-isopropylmalate
- LeuD, 3-isopropylmalate dehydratase small subunit (COG0066; EC 4.2.1.33): HEQ12_19740 (QSV68904.1, 202 aa)
  (2R,3S)-3-isopropylmalate = (2S)-2-isopropylmalate
- IlvE, Branched-chain amino acid aminotransferase (COG0115; EC 2.6.1.42): HEQ12_01515 (QSV65766.1, 214 aa)
  L-leucine + 2-oxoglutarate = 4-methyl-2-oxopentanoate + L-glutamate
- AspB, Alanine aminotransferase (COG0436; EC 2.6.1.2): HEQ12_02410 (QSV65929.1, 393 aa), HEQ12_02665 (QSV65973.1, 388 aa), HEQ12_09185 (QSV67099.1, 411 aa), HEQ12_16155 (QSV68294.1, 388 aa), HEQ12_17005 (QSV68439.1, 401 aa)
  L-alanine + 2-oxoglutarate = pyruvate + L-glutamate
Not found in this genome: TyrB (COG1448)
